L-tryptophan biosynthesis in Thermovibrio ammonificans HB-1

Class: Amino-acid biosynthesis. Proteins placed by automatic annotation (unreviewed entries).

Sub-pathway: L-tryptophan from chorismate
Step 1 of 5: anthranilate synthase (EC 4.1.3.27). Genes: trpE (Theam_0001, E8T2Q0)
  chorismate + L-glutamine = anthranilate + pyruvate + L-glutamate + H(+) [RHEA:21732]
Step 2 of 5: anthranilate phosphoribosyltransferase (EC 2.4.2.18). Genes: trpD (Theam_0885, E8T1V7)
  N-(5-phospho-beta-D-ribosyl)anthranilate + diphosphate = 5-phospho-alpha-D-ribose 1-diphosphate + anthranilate [RHEA:11768]
Step 3 of 5: phosphoribosylanthranilate isomerase (EC 5.3.1.24). Genes: trpF (Theam_0657, E8T643)
  N-(5-phospho-beta-D-ribosyl)anthranilate = 1-(2-carboxyphenylamino)-1-deoxy-D-ribulose 5-phosphate [RHEA:21540]
Step 4 of 5: indole-3-glycerol-phosphate synthase (EC 4.1.1.48). Genes: trpC (Theam_1725, E8T5V5)
  1-(2-carboxyphenylamino)-1-deoxy-D-ribulose 5-phosphate + H(+) = (1S,2R)-1-C-(indol-3-yl)glycerol 3-phosphate + CO2 + H2O [RHEA:23476]
Step 5 of 5: tryptophan synthase (EC 4.2.1.20). Genes: trpB (Theam_1003, E8T275), trpA (Theam_0436, E8T570)
  (1S,2R)-1-C-(indol-3-yl)glycerol 3-phosphate + L-serine = D-glyceraldehyde 3-phosphate + L-tryptophan + H2O [RHEA:10532]
